Organism: Chlamydomonas reinhardtii
Source: MapMan bin assignment (MapMan 3, JGI v5.5)

Genes assigned to this bin (13):
CHLRE_05g237200v5, CHLRE_05g238290v5, CHLRE_13g569000v5, CHLRE_06g278095v5, CHLRE_12g557250v5, CHLRE_10g433050v5, CHLRE_06g278089v5, CHLRE_12g529450v5, CHLRE_06g250650v5, CHLRE_17g724150v5, CHLRE_02g079550v5, CHLRE_13g569100v5, CHLRE_12g522250v5

MapMan bin: misc > dynamin
Identifier: 26.17
Parent bin: "misc
